L-lysine biosynthesis via DAP pathway in Pelolinea submarina

Class: Amino-acid biosynthesis. Proteins placed by automatic annotation (unreviewed entries).

Sub-pathway: (S)-tetrahydrodipicolinate from L-aspartate
Step 1 of 4: aspartate kinase (EC 2.7.2.4). Genes: DFR64_2938 (A0A347ZWW0)
  L-aspartate + ATP = 4-phospho-L-aspartate + ADP [RHEA:23776]

Sub-pathway: LL-2,6-diaminopimelate from (S)-tetrahydrodipicolinate (succinylase route)
Step 3 of 3: succinyl-diaminopimelate desuccinylase (EC 3.5.1.18). Genes: DFR64_2727 (A0A347ZPZ6)
  N-succinyl-(2S,6S)-2,6-diaminopimelate + H2O = (2S,6S)-2,6-diaminopimelate + succinate [RHEA:22608]
